A KEGG organism pathway
Organism: Acyrthosiphon pisum (pea aphid) (Eukaryotes > Animals > Insects > other Insecta)
The steps and any description are KEGG's general ones. This genome's genes are matched to them by orthology.

## Reaction sequence 1
1) D-Fructose 6-phosphate => D-Glucosamine 6-phosphate. L-Glutamine + D-Fructose 6-phosphate <=> L-Glutamate + D-Glucosamine 6-phosphate (R00768, EC 2.6.1.16). Catalysed by glutamine---fructose-6-phosphate transaminase (isomerizing): 100162066.
2) D-Glucosamine 6-phosphate => N-Acetyl-D-glucosamine 6-phosphate. Acetyl-CoA + D-Glucosamine 6-phosphate <=> CoA + N-Acetyl-D-glucosamine 6-phosphate (R02058, EC 2.3.1.4). Catalysed by glucosamine-phosphate N-acetyltransferase: Gnpnat (100162147).
3) N-Acetyl-D-glucosamine 6-phosphate <=> N-Acetyl-alpha-D-glucosamine 1-phosphate (R08193, EC 5.4.2.3). Catalysed by phosphoacetylglucosamine mutase: nst (100165733).
4) N-Acetyl-alpha-D-glucosamine 1-phosphate => UDP-N-acetyl-alpha-D-glucosamine. UTP + N-Acetyl-alpha-D-glucosamine 1-phosphate <=> Diphosphate + UDP-N-acetyl-alpha-D-glucosamine (R00416, EC 2.7.7.23). Catalysed by UDP-N-acetylglucosamine/UDP-N-acetylgalactosamine diphosphorylase: mmy (100163539).

## Reaction sequence 2
1) alpha-D-Glucose => alpha-D-Glucose 6-phosphate. ATP + alpha-D-Glucose <=> ADP + alpha-D-Glucose 6-phosphate (R01786, EC 2.7.1.1, 2.7.1.2). Catalysed by hexokinase: 100158700, 100161919, Hex-A (100169524); glucokinase: 103310688.
2) alpha-D-Glucose 6-phosphate <=> D-Glucose 1-phosphate. D-Glucose 1-phosphate <=> alpha-D-Glucose 6-phosphate (R00959, EC 5.4.2.2). Catalysed by phosphoglucomutase: Pgm1 (100160293); phosphoglucomutase / phosphopentomutase: Pgm2a (100163975).
3) D-Glucose 1-phosphate <=> UDP-glucose. UTP + D-Glucose 1-phosphate <=> Diphosphate + UDP-glucose (R00289, EC 2.7.7.9). Catalysed by UTP--glucose-1-phosphate uridylyltransferase: UGP (100160720), 100166544.

## Reaction sequence 3
1) D-Mannose => D-Mannose 6-phosphate. ATP + D-Mannose <=> ADP + D-Mannose 6-phosphate (R01326, EC 2.7.1.1). Catalysed by hexokinase: 100158700, 100161919, Hex-A.
2) D-Mannose 6-phosphate <=> D-Mannose 1-phosphate (R01818, EC 5.4.2.8). Catalysed by phosphomannomutase: Pmm2 (100164437).
3) D-Mannose 1-phosphate <=> GDP-mannose. GTP + D-Mannose 1-phosphate <=> Diphosphate + GDP-mannose (R00885, EC 2.7.7.13). Catalysed by mannose-1-phosphate guanylyltransferase: Gmppb (100164461), Gmppa (100169009).

## Reaction sequence 4
1) alpha-D-Galactose => alpha-D-Galactose 1-phosphate. ATP + alpha-D-Galactose <=> ADP + alpha-D-Galactose 1-phosphate (R01092, EC 2.7.1.6). Catalysed by galactokinase: 100165228.
2) alpha-D-Galactose 1-phosphate <=> UDP-alpha-D-galactose. UDP-glucose + alpha-D-Galactose 1-phosphate <=> D-Glucose 1-phosphate + UDP-alpha-D-galactose (R00955, EC 2.7.7.12). Catalysed by UDPglucose--hexose-1-phosphate uridylyltransferase: Galt (100168691).

## Reaction sequence 5 (genes listed for only part of it)
1) UDP-glucose => UDP-glucuronate. UDP-glucose + H2O + 2 NAD+ <=> UDP-glucuronate + 2 NADH + 2 H+ (R00286, EC 1.1.1.22). Catalysed by UDPglucose 6-dehydrogenase: sgl (100166877).
2) UDP-glucuronate => UDP-D-xylose. UDP-glucuronate <=> UDP-D-xylose + CO2 (R01384, EC 4.1.1.35). Catalysed by UDP-glucuronate decarboxylase: 100573153.
3) UDP-D-xylose <=> UDP-L-arabinose. Reaction R01473. No gene is listed for this step.

## Further reactions
- N-Acetyl-alpha-D-galactosamine 1-phosphate <=> UDP-N-acetyl-D-galactosamine. UTP + N-Acetyl-alpha-D-galactosamine 1-phosphate <=> Diphosphate + UDP-N-acetyl-D-galactosamine (R10183, EC 2.7.7.83). Catalysed by UDP-N-acetylglucosamine/UDP-N-acetylgalactosamine diphosphorylase: mmy.
- N-Acetyl-D-glucosamine => N-Acetyl-D-glucosamine 6-phosphate. ATP + N-Acetyl-D-glucosamine <=> ADP + N-Acetyl-D-glucosamine 6-phosphate (R01201, EC 2.7.1.59). Catalysed by N-acetylglucosamine kinase: Nagk (100166954).
- D-Fructose 6-phosphate <=> D-Mannose 6-phosphate. D-Mannose 6-phosphate <=> D-Fructose 6-phosphate (R00772, EC 5.3.1.8). Catalysed by mannose-6-phosphate isomerase: Mpi (100158749).
- UDP-glucose <=> UDP-alpha-D-galactose (R00291, EC 5.1.3.2). Catalysed by UDP-glucose 4-epimerase: 100161644, 100163895.
- D-Glucosamine 6-phosphate => D-Fructose 6-phosphate. D-Glucosamine 6-phosphate + H2O <=> D-Fructose 6-phosphate + Ammonia (R00765, EC 3.5.99.6). Catalysed by glucosamine-6-phosphate deaminase: Oscillin (100168570).
- UDP-N-acetyl-alpha-D-glucosamine => Chitin. UDP-N-acetyl-alpha-D-glucosamine + Chitin <=> UDP + Chitin (R02335, EC 2.4.1.16). Catalysed by chitin synthase: kkv (100162079).
- Chitin => N-Acetyl-D-glucosamine. Chitin + H2O <=> N-Acetyl-D-glucosamine + Chitin (R01206, EC 3.2.1.14). Catalysed by chitinase: Cht6 (100160065), Cht7 (100165452), 100169240, 100169337, 100169480, Cht5 (103307636).
- N-Acetyl-D-glucosamine 6-phosphate => D-Glucosamine 6-phosphate. N-Acetyl-D-glucosamine 6-phosphate + H2O <=> D-Glucosamine 6-phosphate + Acetate (R02059, EC 3.5.1.25). Catalysed by N-acetylglucosamine-6-phosphate deacetylase: 100159298.
- D-Glucosamine => D-Glucosamine 6-phosphate. ATP + D-Glucosamine <=> ADP + D-Glucosamine 6-phosphate (R01961, EC 2.7.1.1). Catalysed by hexokinase: 100158700, 100161919, Hex-A.
- Chitin => Chitobiose. Chitin + H2O <=> Chitobiose + Chitin (R02334, EC 3.2.1.14). Catalysed by chitinase: Cht6, Cht7, 100169240, 100169337, 100169480, Cht5.
- Chitobiose => N-Acetyl-D-glucosamine. Chitobiose + H2O <=> 2 N-Acetyl-D-glucosamine (R00022, EC 3.2.1.52). Catalysed by hexosaminidase: 100162104, 100163254, 100163544, 100167510, 100169353, 100572106.
- alpha-D-Glucose 6-phosphate <=> beta-D-Fructose 6-phosphate (R02740, EC 5.3.1.9). Catalysed by glucose-6-phosphate isomerase: Pgi (100161161).
- alpha-D-Glucose 6-phosphate <=> D-Fructose 6-phosphate (R13199, EC 5.3.1.9). Catalysed by glucose-6-phosphate isomerase: Pgi.
- D-Fructose => D-Fructose 6-phosphate. ATP + D-Fructose <=> ADP + D-Fructose 6-phosphate (R00760, EC 2.7.1.1). Catalysed by hexokinase: 100158700, 100161919, Hex-A.
- N-Acetyl-D-galactosamine => N-Acetyl-alpha-D-galactosamine 1-phosphate. N-Acetyl-D-galactosamine + ATP <=> N-Acetyl-alpha-D-galactosamine 1-phosphate + ADP (R08967, EC 2.7.1.157). Catalysed by N-acetylgalactosamine kinase: Galk (100168735).

Name of this pathway: Amino sugar and nucleotide sugar metabolism - Acyrthosiphon pisum (pea aphid)
KEGG pathway api00520
Class: Metabolism > Glycan biosynthesis and metabolism

## Modules complete in this genome
- UDP-Glc biosynthesis, Glc => UDP-Glc (M00549)
- UDP-Gal biosynthesis, Gal => UDP-Gal (M00554)
- UDP-GlcNAc biosynthesis, eukaryotes, Fru-6P => UDP-GlcNAc (M00892)
- UDP-GlcNAc biosynthesis, GlcNAc => UDP-GlcNAc (M01003)
- GDP-Man biosynthesis, Man => GDP-Man (M01015)
- GDP-Man biosynthesis, Fru-6P => GDP-Man (M01000)
